GPCR downstream signalling

Organism: Danio rerio
Source: Reactome R-DRE-388396; GO: G protein-coupled receptor signaling pathway (GO:0007186)

Inferred computationally, by protein orthology, from the curated human pathway; names of forms and residue numbers follow that pathway's proteins.

Parent pathway: Signaling by GPCR
Sub-pathways:
- G alpha (12/13) signalling events
- G alpha (z) signalling events
- G alpha (s) signalling events
- G alpha (i) signalling events
- G-protein beta:gamma signalling
- G alpha (q) signalling events

Evidence (PubMed): 15251227, 18434541, 12058044, 18488142, 13679574, 9417641, 12040175, 19935667, 18515421, 18240029

Participating genes (sub-pathways included) (360): A0A0G2LAU9, A0A0N4STT7, A0A0R4ICX4, A0A0R4IFJ9, A0A0R4IJB7, A0A0R4IMH2, A0A0R4IV97, A0A1D5NSM7, A0A286YBK1, A0A2R8QJ79, A0A2R8QN98, A0A2R8QR67, A0A8M2B2N3, A0A8M3ANZ5, A0A8M3AZJ3, A0A8M3B093, A0A8M3BE83, A0A8M6Z402, A0A8M9Q675, A0A8M9QB08, A2BIR2, B8A467, E7EZ19, E7F0B3, E7F3M3, E7F3T7, E7F4U1, E7F6Y6, E7F787, E7FBR4, E7FC87, E7FDD1, E7FDV3, E7FEQ8, E7FET7, E7FEY4, F1Q4X6, F1Q7U0, F1QLK8, F1QUW3, F1R1Q2, F1RAS4, F8W3B7, H0WFA9, LOC100333265, LOC100334962, LOC101885604, LOC108179103, LOC793750, abhd12, abhd6a, ackr3b, adcy1b, adcy2b, adcy5, adcy6a, adcy8, adora1b, adora3a.2, adra1aa, adra1d, adra2a, adra2b, adra2c, adrb2a, agt, agtr2, akt2, akt3b, anxa1a, apln, aplnr2, aplnra, aplnrb, appa, arhgef11, arhgef12a, arhgef18a, arhgef19, arhgef39, arhgef9a, arrb1, arrb2a, avp, avpr1aa, avpr1ab, c3a.2, c3a.3, c3a.6, c5, ccka, cckar, ccl25b, ccl35.1, ccl35.2, ccl36.1, ccl38.1, ccl38a.4, ccl38a.5, ccl39.1, ccl39.3, ccr10, ccr6a, ccr7, ccr9a, cdk5, chrm2a, chrm3a, chrm4a, chrm5a, cmklr1l1, cmklr2, cnr1, cnr2, creb1b, cxcl12a, cxcl18b, cxcl20, cxcl8a, cxcl8b.1, cxcl8b.3, cxcr2, cxcr3.1, cxcr4a, cysltr1, daglb, dgkaa, drd3, drd4b, edn1, edn2, edn3b, ednraa, ednrba, egfra, f2, f2r, f2rl1.1, fgd, fgd4a, fpr1, gal, galr1a, galr1b, galr2a, gcgb, gcgra, ghrl, ghsra, gna12a, gna13a, gna14, gna14a, gnai1, gnai2b, gnai3, gnal, gnaq, gnat1, gnat2, gnb1a, gnb1b, gnb3a, gnb4b, gnb5a, gng10, gng13b, gng3, gng5, gng7, gng8, gngt1, gngt2a, gnrh3, gnrhr2, gnrhr4, gper1, gpr132b, gpr183a, gpr184, gpr35.1, gpr37b, gpr37l1b, gpr39, gpr4, gprc6a, gpsm1b, grb2a, grb2b, grk3, grm1a, grm2a, grm3, grm5b, grm6a, grm8a, grp, grpr, hbegfa, hcrt, hcrtr2, hrasb, htr1b, htr1d, htr1fa, htr2b, htr2cl1, htr5aa, insl5a, kalrnb, kras, lpar1, lpar2a, lpar3, lpar5a, lpar6a, ltb4r, ltb4r2b, mapk1, mapk3, mapk7, mgll, mmp13a.2, mmp20b, mmp30, mtnr1aa, mtnr1bb, ngef, nmbb, nmu, npbwr2a, npffl, npffr2a, npy, npy1r, npy2rl, npy4r, npy8ar, npy8br, nras, nts, opn1lw1, opn1lw2, opn1sw1, opn3, opn4a, opn5, oprd1a, oprm1, oxgr1a.1, oxgr1a.2, oxgr1a.3, oxt, oxtra, p2ry1, p2ry10, p2ry12, pde11a, pde1a, pde4a, pde8a, pdpk1b, penka, pik3ca, pik3r1, pik3r2, pik3r3a, pla2g4aa, plcb3, pmchl, pnocb, pomca, ppp1cc, ppp1r1b, ppp2caa, ppp2cb, ppp2r1ba, ppp2r1bb, ppp2r5d, prex1, prkacab, prkacba, prkar1aa, prkar1b, prkar2aa, prkcaa, prkcda, prkcha, prok1, prok2, prokr1a, prokr1b, psap, ptafr, ptger1a, ptger3, ptgfr, pyya, pyyb, rasgrf2b, rgra, rgs11, rgs12b, rgs4, rgs5a, rgs6, rgs8, rgs9b, rho, rhoaa, rhoac, rhocb, rln3a, rock2a, rps6ka2, rps6ka3a, rrh, rxfp3, rxfp3.2b, s1pr2, s1pr3a, s1pr4, s1pr5a, si:ch211-207g17.3, si:ch211-231m23.4, si:ch73-15b2.5, si:dkey-117a8.1, si:dkey-211g8.6, si:dkey-211g8.7, si:dkey-42l23.2, si:dkey-42l23.4, si:dkey-42l23.7, sos1, sos2, src, sst1.1, sst6.1, sstr1b, sstr3a, sstr5, tac1, tac3a, tacr1a, tacr2, tacr3l, tas1r1, tas1r2.1, tas1r2.2, tas1r3, tas2r200.1, tas2r200.2, tbxa2r, trh, trio, trpc6a, trpc7b, uts2b, uts2d, uts2r1, zgc:194202